Organism: Blastococcus aurantiacus. Proteins placed by automatic annotation (unreviewed entries).

Sub-pathway: (S)-tetrahydrodipicolinate from L-aspartate
Step 1 of 4: aspartate kinase (EC 2.7.2.4). Genes: SAMN05660662_2804 (A0A1G7MN89)
  L-aspartate + ATP = 4-phospho-L-aspartate + ADP [RHEA:23776]
Step 2 of 4: aspartate-semialdehyde dehydrogenase (EC 1.2.1.11). Genes: asd (SAMN05660662_2803, A0A1G7MLF3)
  L-aspartate 4-semialdehyde + phosphate + NADP(+) = 4-phospho-L-aspartate + NADPH + H(+) [RHEA:24284]
Step 3 of 4: 4-hydroxy-tetrahydrodipicolinate synthase (EC 4.3.3.7). Genes: dapA (SAMN05660662_1129, A0A1G7ID62), dapA (SAMN05660662_1170, A0A1G7IWR8)
  L-aspartate 4-semialdehyde + pyruvate = (2S,4S)-4-hydroxy-2,3,4,5-tetrahydrodipicolinate + H2O + H(+) [RHEA:34171]
Step 4 of 4: 4-hydroxy-tetrahydrodipicolinate reductase (EC 1.17.1.8). Genes: dapB (SAMN05660662_1787, A0A1G7KC19)
  (S)-2,3,4,5-tetrahydrodipicolinate + NAD(+) + H2O = (2S,4S)-4-hydroxy-2,3,4,5-tetrahydrodipicolinate + NADH + H(+) [RHEA:35323]
  (S)-2,3,4,5-tetrahydrodipicolinate + NADP(+) + H2O = (2S,4S)-4-hydroxy-2,3,4,5-tetrahydrodipicolinate + NADPH + H(+) [RHEA:35331]

Sub-pathway: LL-2,6-diaminopimelate from (S)-tetrahydrodipicolinate (succinylase route)
Step 1 of 3: 2,3,4,5-tetrahydropyridine-2,6-dicarboxylate N-succinyltransferase (EC 2.3.1.117). Genes: dapD (SAMN05660662_1459, A0A1G7JE63)
  (S)-2,3,4,5-tetrahydrodipicolinate + succinyl-CoA + H2O = (S)-2-succinylamino-6-oxoheptanedioate + CoA [RHEA:17325]

Sub-pathway: DL-2,6-diaminopimelate from LL-2,6-diaminopimelate
Step 1 of 1: diaminopimelate epimerase (EC 5.1.1.7). Genes: dapF (SAMN05660662_1099, A0A1G7IBC8)
  (2S,6S)-2,6-diaminopimelate = meso-2,6-diaminopimelate [RHEA:15393]

Sub-pathway: L-lysine from DL-2,6-diaminopimelate
Step 1 of 1: diaminopimelate decarboxylase (EC 4.1.1.20). Genes: lysA (SAMN05660662_2012, A0A1G7KQU3)
  meso-2,6-diaminopimelate + H(+) = L-lysine + CO2 [RHEA:15101]

Pathway: L-lysine biosynthesis via DAP pathway (amino-acid biosynthesis) in Blastococcus aurantiacus.
